Thiamine diphosphate biosynthesis in Glaciimonas immobilis

Class: Cofactor biosynthesis. Proteins placed by automatic annotation (unreviewed entries).

Sub-pathway: thiamine phosphate from 4-amino-2-methyl-5-diphosphomethylpyrimidine and 4-methyl-5-(2-phosphoethyl)-thiazole
Step 1 of 1: thiamine phosphate synthase (EC 2.5.1.3). Genes: thiE (HNR39_002821, A0A840RX36)
  2-[(2R,5Z)-2-carboxy-4-methylthiazol-5(2H)-ylidene]ethyl phosphate + 4-amino-2-methyl-5-(diphosphooxymethyl)pyrimidine + 2 H(+) = thiamine phosphate + CO2 + diphosphate [RHEA:47844]
  4-methyl-5-(2-phosphooxyethyl)-thiazole + 4-amino-2-methyl-5-(diphosphooxymethyl)pyrimidine + H(+) = thiamine phosphate + diphosphate [RHEA:22328]
  2-(2-carboxy-4-methylthiazol-5-yl)ethyl phosphate + 4-amino-2-methyl-5-(diphosphooxymethyl)pyrimidine + 2 H(+) = thiamine phosphate + CO2 + diphosphate [RHEA:47848]

Sub-pathway: thiamine diphosphate from thiamine phosphate
Step 1 of 1: thiamine-phosphate kinase (EC 2.7.4.16). Genes: thiL (HNR39_002208, A0A840RRR2)
  thiamine phosphate + ATP = thiamine diphosphate + ADP [RHEA:15913]

Not placed at a step:
Member: phosphomethylpyrimidine synthase (EC 4.1.99.17). Genes: thiC (HNR39_002825, A0A840RTL0)
  5-amino-1-(5-phospho-beta-D-ribosyl)imidazole + S-adenosyl-L-methionine = 4-amino-2-methyl-5-(phosphooxymethyl)pyrimidine + CO + 5'-deoxyadenosine + formate + L-methionine + 3 H(+) [RHEA:24840]
Member: thiazole synthase (EC 2.8.1.10). Genes: thiG (HNR39_002823, A0A840RWP9)
  [ThiS sulfur-carrier protein]-C-terminal-Gly-aminoethanethioate + 2-iminoacetate + 1-deoxy-D-xylulose 5-phosphate = [ThiS sulfur-carrier protein]-C-terminal Gly-Gly + 2-[(2R,5Z)-2-carboxy-4-methylthiazol-5(2H)-ylidene]ethyl phosphate + 2 H2O + H(+) [RHEA:26297]
Other members. Genes: HNR39_002746 (A0A840RW55), HNR39_002822 (A0A840RWZ7)
